AGORA2 Enterococcus hirae ATCC 9790: Vitamin B12 metabolism
Organism: Enterococcus hirae ATCC 9790
7 reactions and 3 genes.

1. Cobinamide adenyltransferase (CBIAT), EC 2.5.1.17
   ATP + Cobinamide + H+ <-> Adenosyl cobinamide + triphosphate(5-)  (cytosol)
   Genes: g.27747.CDS.2223

2. Adenosyl cobinamide kinase (ADOCBIK), EC 2.7.1.156
   Adenosyl cobinamide + ATP -> Adenosyl cobinamide phosphate + ADP + H+  (cytosol)

3. Adenosyl cobinamide phosphate guanyltransferase (ACBIPGT), EC 2.7.1.156
   Adenosyl cobinamide phosphate + GTP + H+ -> Adenosine-GDP-cobinamide + Diphosphate  (cytosol)

4. Adenosylcobalamin 5-phosphate synthase (ADOCBLS), EC 3.1.3.73
   Adenosine-GDP-cobinamide + N1-(alpha-D-ribosyl)-5,6-dimethylbenzimidazole -> Adenosylcobalamin + GMP + H+  (cytosol)

5. cob(II)yrinic acid a,c-diamide reductase (CYRDAR), EC 1.16.8.1
   2 Cob(II)yrinate a,c diamide + NADH -> 2 Cob(I)yrinate a,c diamide + H+ + NAD+  (cytosol)
   Genes: 768486.3.peg.2367

6. cob(I)yrinic acid a,c-diamide adenosyltransferase (CYRDAAT), EC 2.5.1.17
   ATP + Cob(I)yrinate a,c diamide + H+ -> Adenosyl cobyrinate diamide + triphosphate(5-)  (cytosol)
   Genes: 768486.3.2367_31.peg

7. alpha-ribazole 5-phosphate phosphatase (RZ5PP), EC 3.1.3.-
   N1-(5-Phospho-alpha-D-ribosyl)-5,6-dimethylbenzimidazole + H2O -> phosphate + N1-(alpha-D-ribosyl)-5,6-dimethylbenzimidazole  (cytosol)